GMP biosynthesis in Pipra filicauda

Class: Purine metabolism. Proteins placed by automatic annotation (unreviewed entries).

Sub-pathway: GMP from XMP (L-Gln route)
Step 1 of 1: GMP synthase (glutamine-hydrolyzing) (EC 6.3.5.2). Genes: GMPS (A0A6J2HFS8)
  XMP + L-glutamine + ATP + H2O = GMP + L-glutamate + AMP + diphosphate + 2 H(+) [RHEA:11680]
